# Integrin signaling - Phaenicophaeus curvirostris (chestnut-breasted malkoha)
KEGG pathway pcur04518
Organism: Phaenicophaeus curvirostris (chestnut-breasted malkoha) (Eukaryotes > Animals > Birds > other Neoaves)
Derived from the reference map by orthology, which does not show that the pathway is active here.
Only part of this genome's gene assignments is listed here.

Interactions and regulation (reference wiring, genes placed by orthology):
  LAMC3 group (LAMC3, LAMB4, LAMA2, LAMA1, LAMA3, LAMA5, LAMA4, LAMB1, LAMB2, LAMB3, LAMC1, LAMC2) activates the complex of ITGB1 + ITGA3.
  FN1 activates ITGB1.
  FN1 activates the complex of ITGAV + ITGB1.
  COL1A2 group (COL1A2, COL1A1, COL2A1, COL4A4, COL4A3, COL4A5, COL4A6, COL4A2, COL4A1, COL6A3, COL6A2, COL6A1, COL9A1, COL9A3, COL9A2) activates the complex of ITGB1 + ITGA1.
  LAMC3 group activates the complex of ITGB1 + ITGA1.
  COL1A2 group activates the complex of ITGA2 + ITGB1.
  LAMC3 group activates the complex of ITGA2 + ITGB1.
  CHAD activates the complex of ITGA2 + ITGB1.
  RELN activates the complex of ITGB1 + ITGA3.
  THBS1 activates the complex of ITGB1 + ITGA3.
  LAMC3 group activates the complex of ITGB1 + ITGA6.
  SPP1 activates the complex of ITGA9 + ITGB1.
  TNR/TNC activates the complex of ITGA9 + ITGB1.
  C3 activates ITGB2.
  FGA/FGB/FGG activates ITGB2.
  FN1 activates the complex of ITGA8 + ITGB1.
  VTN activates the complex of ITGA8 + ITGB1.
  TNR/TNC activates the complex of ITGA8 + ITGB1.
  FBN1 activates ITGB1.
  SPP1 activates ITGB1.
  THBS1 activates ITGB1.
  SPP1 activates the complex of ITGAV + ITGB1.
  VTN activates the complex of ITGAV + ITGB1.
  VTN activates the complex of ITGAV + ITGB3.
  FN1 activates the complex of ITGAV + ITGB3.
  VWF activates the complex of ITGAV + ITGB3.
  SPP1 activates the complex of ITGAV + ITGB3.
  COL1A2 group activates the complex of ITGA10 + ITGB1.
  COL1A2 group activates the complex of ITGA11 + ITGB1.
  LAMC3 group activates ITGB1.
  LAMC3 group activates the complex of ITGA6 + ITGB4.
  FN1 activates ITGA4.
  FN1 activates the complex of ITGB1 + ITGA4.
  SPP1 activates the complex of ITGB1 + ITGA4.
  THBS1 activates the complex of ITGB1 + ITGA4.
  C3 activates ITGB2.
  FGA/FGB/FGG activates ITGB2.
  FGA/FGB/FGG activates ITGB2.
  The complex of NPNT + FREM1/FREM2 + FRAS1 activates the complex of ITGA8 + ITGB1.
  FN1 activates the complex of ITGA2B + ITGB3.
  VWF activates the complex of ITGA2B + ITGB3.
  THBS1 activates the complex of ITGA2B + ITGB3.
  FGA/FGB/FGG activates the complex of ITGA2B + ITGB3.
  THBS1 activates the complex of ITGAV + ITGB3.
  VTN activates the complex of ITGAV + ITGB5.
  IBSP activates the complex of ITGAV + ITGB5.
  SPP1 activates the complex of ITGAV + ITGB5.
  FGA/FGB/FGG activates the complex of ITGAV + ITGB3.
  SPP1 activates ITGA4.
  FN1 activates ITGB2.
  VTN activates the complex of ITGA2B + ITGB3.
  FN1 activates the complex of ITGB6 + ITGAV.
  TNR/TNC activates the complex of ITGB6 + ITGAV.
  FN1 activates the complex of ITGB8 + ITGAV.
  CHAD group (LAMC3, CHAD, COL1A2, COL1A1, COL2A1, COL4A4, COL4A3, COL4A5, COL4A6, COL4A2, COL4A1, COL6A3, COL6A2, COL6A1, COL9A1, COL9A3, COL9A2, FREM1, FREM2, FBN1, FGA, FGB, FGG, LAMB4, FN1, NPNT, LAMA2, LAMA1, TNR, TNC, IBSP, LAMA3, LAMA5, LAMA4, LAMB1, LAMB2, LAMB3, LAMC1, LAMC2, RELN, SPP1, THBS1, C3, VTN, VWF, FRAS1, CDH1) activates the complex of ITGB1 group (ITGB1, ITGB2, ITGB3, ITGB4, ITGB5, ITGB6, ITGB8) + ITGA11 group (ITGA11, ITGA6, ITGA1, ITGA2, ITGA2B, ITGA3, ITGA4, ITGA9, ITGAV, ITGA10, ITGA8).
  The complex of ITGB1 group + ITGA11 group activates VCL, PXN, ACTN1/ACTN4, the complex of PARVA/PARVB + LIMS2/LIMS1 + ILK, PTK2 and SRC.
  PXN activates ACTB/ACTG1/138725623 [ACTB_G1].
  VCL activates ACTB/ACTG1/138725623 [ACTB_G1].
  The complex of PARVA/PARVB + LIMS2/LIMS1 + ILK activates ACTB/ACTG1/138725623 [ACTB_G1] and ARHGEF6.
  ARHGEF6 activates RAC2 and CDC42.
  CDC42 indirectly activates ACTB/ACTG1/138725623 [ACTB_G1].
  RAC2 indirectly activates ACTB/ACTG1/138725623 [ACTB_G1].
  ACTN1/ACTN4 activates ACTB/ACTG1/138725623 [ACTB_G1].
  SRC activates PIK3R3 group (PIK3R3, PIK3R2, PIK3R1, PIK3CA, PIK3CB, PIK3CD).
  PIK3R3 group indirectly activates AKT3/AKT1/138734724 [AKT].
  AKT3/AKT1/138734724 [AKT] activates MTOR by phosphorylation.
  PTK2 activates PIK3R3 group.
  ILK inhibits GSK3B by phosphorylation.
  ILK activates AKT3/AKT1/138734724 [AKT] by phosphorylation.
  GSK3B inhibits CTNNB1 by phosphorylation.
  CTNNB1 indirectly activates CCND1/CCND2/CCND3.
  EGF group (EGF, VEGFD, HGF, IGF1, PDGFA, PDGFC, PDGFD, VEGFA) activates EGFR group (EGFR, ERBB2, FLT1, FLT4, IGF1R, KDR, MET, PDGFRA, PDGFRB, 138726229 [FLT1]).

Genes:
  PIK3CA (138724704): phosphatidylinositol-4,5-bisphosphate 3-kinase catalytic subunit alpha/beta/delta [K00922; EC 2.7.1.153]
  PIK3CB (138724960): phosphatidylinositol-4,5-bisphosphate 3-kinase catalytic subunit alpha/beta/delta [K00922; EC 2.7.1.153]
  PIK3CD (138729995): phosphatidylinositol-4,5-bisphosphate 3-kinase catalytic subunit alpha/beta/delta [K00922; EC 2.7.1.153]
  CTNNB1 (138722117): catenin beta 1 [K02105]
  PIK3R3 (138723687): phosphoinositide-3-kinase regulatory subunit alpha/beta/delta [K02649]
  PIK3R2 (138731824): phosphoinositide-3-kinase regulatory subunit alpha/beta/delta [K02649]
  PIK3R1 (138733511): phosphoinositide-3-kinase regulatory subunit alpha/beta/delta [K02649]
  GSK3B (138725837): glycogen synthase kinase 3 beta [K03083; EC 2.7.11.26]
  VWF (138723944): von Willebrand factor [K03900]
  FGA (138720026): fibrinogen alpha chain [K03903]
  FGB (138720028): fibrinogen beta chain [K03904]
  FGG (138720030): fibrinogen gamma chain [K03905]
  C3 (138733990): complement component 3 [K03990]
  EGF (138719911): epidermal growth factor [K04357]
  PDGFA (138727730): platelet-derived growth factor subunit A [K04359]
  EGFR (138722037): epidermal growth factor receptor [K04361; EC 2.7.10.1]
  PDGFRA (138720154): platelet-derived growth factor receptor alpha [K04363; EC 2.7.10.1]
  CDC42 (138730129): cell division control protein 42 [K04393]
  AKT3 (138718144): RAC serine/threonine-protein kinase [K04456; EC 2.7.11.1]
  AKT1 (138721626): RAC serine/threonine-protein kinase [K04456; EC 2.7.11.1]
  138734724: RAC serine/threonine-protein kinase [K04456; EC 2.7.11.1]
  CCND1 (138720946): G1/S-specific cyclin-D1 [K04503]
  ERBB2 (138731345): receptor tyrosine-protein kinase erbB-2 [K05083; EC 2.7.10.1]
  IGF1R (138725860): insulin-like growth factor 1 receptor [K05087; EC 2.7.10.1]
  PDGFRB (138727169): platelet-derived growth factor receptor beta [K05089; EC 2.7.10.1]
  138726229: FMS-like tyrosine kinase 1 [K05096; EC 2.7.10.1]
  FLT1 (138735020): FMS-like tyrosine kinase 1 [K05096; EC 2.7.10.1]
  FLT4 (138727019): FMS-like tyrosine kinase 4 [K05097; EC 2.7.10.1]
  KDR (138720137): kinase insert domain protein receptor [K05098; EC 2.7.10.1]
  MET (138717388): proto-oncogene tyrosine-protein kinase Met [K05099; EC 2.7.10.1]
  VEGFA (138718235): vascular endothelial growth factor A [K05448]
  VEGFD (138730198): vascular endothelial growth factor C/D [K05449]
  PDGFC (138720081): platelet derived growth factor C/D [K05450]
  PDGFD (138735470): platelet derived growth factor C/D [K05450]
  IGF1 (138721885): insulin-like growth factor 1 [K05459]
  HGF (138730861): hepatocyte growth factor [K05460]
  LAMC1 (138723363): laminin, gamma 1 [K05635]
  LAMB1 (138734966): laminin, beta 1 [K05636]
  LAMA2 (138717901): laminin, alpha 1/2 [K05637]
  LAMA1 (138719034): laminin, alpha 1/2 [K05637]
  CDH1 (138726498): cadherin 1, type 1, E-cadherin [K05689]
  138725623: actin beta/gamma 1 [K05692]
  ACTB (138727791): actin beta/gamma 1 [K05692]
  ACTG1 (138728678): actin beta/gamma 1 [K05692]
  ACTN1 (138721291): actinin alpha 1/4 [K05699]
  ACTN4 (138734528): actinin alpha 1/4 [K05699]
  VCL (138724237): vinculin [K05700]
  SRC (138728267): tyrosine-protein kinase Src [K05704; EC 2.7.10.2]
  FN1 (138722428): fibronectin 1 [K05717]
  ITGB1 (138721863): integrin beta 1 [K05719]
  PTK2 (138719419): focal adhesion kinase 1 [K05725; EC 2.7.10.2]
  ARHGEF6 (138726337): Rho guanine nucleotide exchange factor 6 [K05729]
  PXN (138727921): paxillin [K05760]
  COL1A2 (138721990): collagen type I alpha [K06236]
  COL1A1 (138731364): collagen type I alpha [K06236]
  COL4A4 (138724567): collagen type IV alpha [K06237]
  COL4A3 (138724740): collagen type IV alpha [K06237]
  COL4A5 (138726181): collagen type IV alpha [K06237]
  COL4A6 (138726183): collagen type IV alpha [K06237]
  COL4A2 (138735436): collagen type IV alpha [K06237]
  COL4A1 (138735437): collagen type IV alpha [K06237]
  COL6A3 (138722452): collagen type VI alpha [K06238]
  COL6A2 (138722549): collagen type VI alpha [K06238]
  COL6A1 (138722582): collagen type VI alpha [K06238]
  LAMA3 (138719077): laminin, alpha 3/5 [K06240]
  LAMA5 (138728644): laminin, alpha 3/5 [K06240]
  LAMA4 (138717840): laminin, alpha 4 [K06241]
  LAMB2 (138725291): laminin, beta 2 [K06243]
  LAMB3 (138730671): laminin, beta 3 [K06244]
  LAMB4 (138735190): laminin, beta 4 [K06245]
  LAMC2 (138723365): laminin, gamma 2 [K06246]
  LAMC3 (138729255): laminin, gamma 3 [K06247]
  CHAD (138728902): chondroadherin [K06248]
  RELN (138733959): reelin [K06249; EC 3.4.21.-]
  SPP1 (138719871): secreted phosphoprotein 1 [K06250]
  VTN (138729636): vitronectin [K06251]
  TNR (138723504): tenascin [K06252]
  TNC (138729109): tenascin [K06252]
  IBSP (138719867): integrin binding sialoprotein [K06253]
  ILK (138734124): integrin-linked kinase [K06272; EC 2.7.11.1]
  PARVA (138721005): parvin [K06275]
  PARVB (138724648): parvin [K06275]
  ITGB2 (138722555): integrin beta 2 [K06464]
  ITGA2B (138731283): integrin alpha 2B [K06476]
  ITGA1 (138733374): integrin alpha 1 [K06480]
  ITGA2 (138733373): integrin alpha 2 [K06481]
  ITGA3 (138731168): integrin alpha 3 [K06482]
  ITGA4 (138722523): integrin alpha 4 [K06483]
  ITGA6 (138722668): integrin alpha 6 [K06485]
  ITGAV (138722394): integrin alpha V [K06487]
  ITGB3 (138731191): integrin beta 3 [K06493]
  ITGB4 (138729007): integrin beta 4 [K06525]
  ITGA8 (138721945): integrin alpha 8 [K06584]
  ITGA9 (138722073): integrin alpha 9 [K06585]
  ITGA10 (138732017): integrin alpha 10 [K06586]
  ITGA11 (138725560): integrin alpha 11 [K06587]
  ITGB5 (138722820): integrin beta 5 [K06588]
  ITGB6 (138722724): integrin beta 6 [K06589]
  ITGB8 (138722296): integrin beta 8 [K06591]
  NPNT (138719930): nephronectin [K06824]
  FBN1 (138725759): fibrillin 1 [K06825]
  MTOR (138729988): serine/threonine-protein kinase mTOR [K07203; EC 2.7.11.1]
  RAC2 (138720287): Ras-related C3 botulinum toxin substrate 2 [K07860]
  COL9A1 (138717419): collagen type IX alpha [K08131]
  COL9A3 (138728648): collagen type IX alpha [K08131]
  COL9A2 (138730361): collagen type IX alpha [K08131]
  CCND2 (138723857): G1/S-specific cyclin-D2 [K10151]
  CCND3 (138730717): G1/S-specific cyclin-D3 [K10152]
  THBS1 (138721289): thrombospondin 1 [K16857]
  COL2A1 (138732867): collagen type II alpha [K19719]
  LIMS2 (138724763): LIM and senescent cell antigen-like-containing domain protein 1/2 [K23354]
  LIMS1 (138731398): LIM and senescent cell antigen-like-containing domain protein 1/2 [K23354]
  FRAS1 (138719729): extracelluar matrix protein FRAS1 [K23379]
  FREM1 (138733122): FRAS1-related extracelluar matrix protein 1/2 [K23380]
  FREM2 (138734358): FRAS1-related extracelluar matrix protein 1/2 [K23380]
